EMBL GEMs Microbacterium yannicii PS01: Transport, Outer Membrane Porin
Organism: Microbacterium yannicii PS01
48 reactions and 1 gene.
The model file names no subsystems; reactions are grouped by the subsystem or pathway that their identifiers have in BiGG, VMH, KEGG or MetaCyc, so a group may be only a fragment of its pathway.

1. 3 hydroxyphenylacetic acid transport via diffusion extracellular to periplasm (3hoxpactex)
   3 Hydroxyphenylacetic acid [extracellular space] <-> 3 Hydroxyphenylacetic acid [periplasm]
   Genes: WP_019181088.1

2. LalaDgluMdap (tripeptide) transport via diffusion (extracellular to periplasm) (3PEPTtex)
   L-alanine-D-glutamate-meso-2,6-diaminoheptanedioate [extracellular space] <-> L-alanine-D-glutamate-meso-2,6-diaminoheptanedioate [periplasm]

3. LalaDgluMdapDala (pentapeptide) transport via diffusion (extracellular to periplasm) (4PEPTtex)
   L-alanine-D-glutamate-meso-2,6-diaminoheptanedioate-D-alanine [extracellular space] <-> L-alanine-D-glutamate-meso-2,6-diaminoheptanedioate-D-alanine [periplasm]

4. Adenine transport via diffusion (extracellular to periplasm) (ADEtex)
   Adenine [extracellular space] <-> Adenine [periplasm]

5. AMP transport via diffusion (extracellular to periplasm) (AMPtex)
   AMP [extracellular space] <-> AMP [periplasm]

6. GlcNAc-anhMurNAc transport via diffusion (extracellular to periplasm) (ANHGMtex)
   N-Acetyl-D-glucosamine(anhydrous)N-Acetylmuramic acid [extracellular space] <-> N-Acetyl-D-glucosamine(anhydrous)N-Acetylmuramic acid [periplasm]

7. L-aspartate transport via diffusion (extracellular to periplasm) (ASPtex)
   L-Aspartate [extracellular space] <-> L-Aspartate [periplasm]

8. Calcium (Ca+2) transport via diffusion (extracellular to periplasm) (CA2tex), EC 3.6.3.8
   Calcium [extracellular space] <-> Calcium [periplasm]

9. L-Cysteinylglycine transport via diffusion (extracellular to periplasm) (CGLYtex)
   Cys-Gly [extracellular space] <-> Cys-Gly [periplasm]

10. Cellobiose transport transport via diffusion extracellular to periplasm (CLBtex)
   Cellobiose [extracellular space] <-> Cellobiose [periplasm]
   Genes: WP_019181088.1

11. Cellobiose transport via permease (CLBtpp)
   Cellobiose [periplasm] -> Cellobiose [cytosol]

12. Chloride (Cl-1) transport via diffusion (extracellular to periplasm) (CLtex)
   Chloride [extracellular space] <-> Chloride [periplasm]

13. CMP transport via diffusion (extracellular to periplasm) (CMPtex)
   CMP [extracellular space] <-> CMP [periplasm]

14. Cytidine transport via diffusion (extracellular to periplasm) (CYTDtex)
   Cytidine [extracellular space] <-> Cytidine [periplasm]

15. DAMP transport via diffusion (extracellular to periplasm) (DAMPtex)
   DAMP [extracellular space] <-> DAMP [periplasm]

16. D-arabinose transport via diffusion (extracellular to periplasm) (DARBtex)
   D Arabinose [extracellular space] <-> D Arabinose [periplasm]
   Genes: WP_019181088.1

17. Decanoate transport via diffusion (extracellular to periplasm) (DCAtex)
   Decanoate (n-C10:0) [extracellular space] <-> Decanoate (n-C10:0) [periplasm]

18. DCMP transport via diffusion (extracellular to periplasm) (DCMPtex)
   DCMP [extracellular space] <-> DCMP [periplasm]

19. DGMP transport via diffusion (extracellular to periplasm) (DGMPtex)
   DGMP [extracellular space] <-> DGMP [periplasm]

20. Deoxyguanosine transport via diffusion (extracellular to periplasm) (DGSNtex)
   Deoxyguanosine [extracellular space] <-> Deoxyguanosine [periplasm]

21. DTMP transport via diffusion (extracellular to periplasm) (DTMPtex)
   DTMP [extracellular space] <-> DTMP [periplasm]

22. Iron (II) transport via diffusion (extracellular to periplasm) (FE2tex)
   Fe2+ [extracellular space] <-> Fe2+ [periplasm]

23. Iron (III) transport via diffusion (extracellular to periplasm) (FE3tex)
   Fe3+ [extracellular space] <-> Fe3+ [periplasm]

24. D-fructuronate transport via diffusion (extracellular) (FRUURtex)
   D-Fructuronate [extracellular space] <-> D-Fructuronate [periplasm]

25. D-glucuronat transport via diffusion (extracellular to periplasm) (GLCURtex)
   D-Glucuronate [extracellular space] <-> D-Glucuronate [periplasm]

26. GMP transport via diffusion (extracellular to periplasm) (GMPtex)
   GMP [extracellular space] <-> GMP [periplasm]

27. Guanosine transport via diffusion (extracellular to periplasm) (GSNtex)
   Guanosine [extracellular space] <-> Guanosine [periplasm]

28. H2O transport via diffusion (extracellular to periplasm) (H2Otex)
   H2O [extracellular space] <-> H2O [periplasm]
   Genes: none (spontaneous)

29. L-isoleucine transport via diffusion (extracellular to periplasm) (ILEtex)
   L-Isoleucine [extracellular space] <-> L-Isoleucine [periplasm]

30. IMP transport via diffusion (extracellular to periplasm) (IMPtex)
   IMP [extracellular space] <-> IMP [periplasm]

31. L-lysine transport via diffusion (extracellular to periplasm) (LYStex)
   L-Lysine [extracellular space] <-> L-Lysine [periplasm]

32. Magnesium (Mg+2) transport via diffusion (extracellular to periplasm) (MG2tex)
   Magnesium [extracellular space] <-> Magnesium [periplasm]

33. Mannitol transport via diffusion (extracellular to periplasm) (MNLtex)
   D-Mannitol [extracellular space] <-> D-Mannitol [periplasm]

34. Ammonia transport via diffusion (extracellular to periplasm) (NH4tex)
   Ammonium [extracellular space] <-> Ammonium [periplasm]
   Genes: none (spontaneous)

35. Nitrite transport via diffusion (extracellular to periplasm) (NO2tex)
   Nitrite [extracellular space] <-> Nitrite [periplasm]

36. Nitrate transport via diffusion (extracellular to periplasm) (NO3tex)
   Nitrate [extracellular space] <-> Nitrate [periplasm]

37. Octanoate transport via diffusion (extracellular to periplasm) (OCTAtex)
   Octanoate (n-C8:0) [extracellular space] <-> Octanoate (n-C8:0) [periplasm]

38. L-Prolinylglycine transport via diffusion (extracellular to periplasm) (PROGLYtex)
   L-Prolinylglycine [extracellular space] <-> L-Prolinylglycine [periplasm]

39. Putrescine transport via diffusion (extracellular to periplasm) (PTRCtex)
   Putrescine [extracellular space] <-> Putrescine [periplasm]

40. Raffinose transport transport via diffusion extracellular to periplasm (RAFFtex)
   Raffinose [extracellular space] <-> Raffinose [periplasm]
   Genes: WP_019181088.1

41. Ribose transport via diffusion (extracellular to periplasm) (RIBtex)
   D-Ribose [extracellular space] <-> D-Ribose [periplasm]

42. Shikimate transport via diffusion (extracellular to periplasm) (SKMtex)
   Shikimate [extracellular space] <-> Shikimate [periplasm]

43. Succinate transport via diffusion (extracellular to periplasm) (SUCCtex)
   Succinate [extracellular space] <-> Succinate [periplasm]

44. Thymidine transport via diffusion (extracellular to periplasm) (THMDtex)
   Thymidine [extracellular space] <-> Thymidine [periplasm]

45. UMP transport via diffusion (extracellular to periplasm) (UMPtex)
   UMP [extracellular space] <-> UMP [periplasm]

46. Uracil transport via diffusion (extracellular to periplasm) (URAtex)
   Uracil [extracellular space] <-> Uracil [periplasm]

47. XMP transport via diffusion (extracellular to periplasm) (XMPtex)
   Xanthosine 5'-phosphate [extracellular space] <-> Xanthosine 5'-phosphate [periplasm]

48. Xanthosine transport via diffusion (extracellular to periplasm) (XTSNtex)
   Xanthosine [extracellular space] <-> Xanthosine [periplasm]